Organism: Glycine max
Source: MapMan bin assignment (MapMan store resource 533)

Genes assigned to this bin (2):
- LOC100801650 (general transcription and DNA repair factor IIH helicase subunit XPD)
- LOC100806384 (general transcription and DNA repair factor IIH helicase subunit XPD)

MapMan bin: RNA biosynthesis > RNA polymerase II-dependent transcription > transcription initiation > TFIIh basal transcription factor complex > core module > component RAD3/XPD
Identifier: 15.3.3.5.1.1
Parent bin: RNA biosynthesis > RNA polymerase II-dependent transcription > transcription initiation > TFIIh basal transcription factor complex > core module
